L-homocysteine biosynthesis in Actinomadura rudentiformis

Class: Amino-acid biosynthesis. Proteins placed by automatic annotation (unreviewed entries).

Sub-pathway: L-homocysteine from S-adenosyl-L-homocysteine
Step 1 of 1: adenosylhomocysteinase (EC 3.13.2.1). Genes: ahcY (F8566_04575, A0A6H9YYA7), ahcY (F8566_04570, A0A6H9ZB03)
  S-adenosyl-L-homocysteine + H2O = L-homocysteine + adenosine [RHEA:21708]
